Organism: Quercus lobata
Source: MapMan bin assignment (PLAZA 5.0)

Genes assigned to this bin (3):
- LOC115954056 (V-type proton ATPase subunit E2-like)
- LOC115953373 (V-type proton ATPase subunit E2-like)
- LOC115975349 (V-type proton ATPase subunit E-like)

MapMan bin: Solute transport > primary active transport > V-type ATPase complex > peripheral V1 subcomplex > subunit E
Identifier: 24.1.1.2.5
Parent bin: Solute transport > primary active transport > V-type ATPase complex > peripheral V1 subcomplex
